A KEGG organism pathway
Organism: Pseudomonas zeae (Prokaryotes > Bacteria > other Gammaproteobacteria > Pseudomonas)
Projected from a reference pathway through KEGG orthologs, so not all of it need apply to this organism.

Reaction sequence 1
Step 1: L-Leucine <=> 4-Methyl-2-oxopentanoate. L-Leucine + 2-Oxoglutarate <=> 4-Methyl-2-oxopentanoate + L-Glutamate (R01090, EC 2.6.1.42). Catalysed by branched-chain amino acid aminotransferase: HU754_012060.
Step 2: 4-Methyl-2-oxopentanoate + Enzyme N6-(lipoyl)lysine => [Dihydrolipoyllysine-residue (2-methylpropanoyl)transferase] S-(3-methylbutanoyl)dihydrolipoyllysine. 4-Methyl-2-oxopentanoate + Thiamin diphosphate <=> 3-Methyl-1-hydroxybutyl-ThPP + CO2 (R07601, EC 1.2.4.4). Catalysed by 2-oxoisovalerate dehydrogenase E1 component subunit alpha: HU754_012080; 2-oxoisovalerate dehydrogenase E1 component subunit beta: HU754_012075. Then: 3-Methyl-1-hydroxybutyl-ThPP + Enzyme N6-(lipoyl)lysine <=> [Dihydrolipoyllysine-residue (2-methylpropanoyl)transferase] S-(3-methylbutanoyl)dihydrolipoyllysine + Thiamin diphosphate (R07602, EC 1.2.4.4). Catalysed by 2-oxoisovalerate dehydrogenase E1 component subunit alpha: HU754_012080; 2-oxoisovalerate dehydrogenase E1 component subunit beta: HU754_012075.
Step 3: [Dihydrolipoyllysine-residue (2-methylpropanoyl)transferase] S-(3-methylbutanoyl)dihydrolipoyllysine => 3-Methylbutanoyl-CoA + Enzyme N6-(dihydrolipoyl)lysine. 3-Methylbutanoyl-CoA + Enzyme N6-(dihydrolipoyl)lysine <=> CoA + [Dihydrolipoyllysine-residue (2-methylpropanoyl)transferase] S-(3-methylbutanoyl)dihydrolipoyllysine (R04097, EC 2.3.1.168). Catalysed by 2-oxoisovalerate dehydrogenase E2 component (dihydrolipoyl transacylase): HU754_012070.
Step 4: Enzyme N6-(dihydrolipoyl)lysine => Enzyme N6-(lipoyl)lysine. Enzyme N6-(dihydrolipoyl)lysine + NAD+ <=> Enzyme N6-(lipoyl)lysine + NADH + H+ (R07618, EC 1.8.1.4). Catalysed by dihydrolipoyl dehydrogenase: lpdA (HU754_000835), lpdA (HU754_009630), lpdA (HU754_012065).
Step 5: From the product of step 3: 3-Methylbutanoyl-CoA => 3-Methylcrotonyl-CoA. 3-Methylbutanoyl-CoA + FAD <=> 3-Methylcrotonyl-CoA + FADH2 (R04095, EC 1.3.8.4, 1.3.8.7). Catalysed by acyl-CoA dehydrogenase: HU754_010650, HU754_011225; isovaleryl-CoA dehydrogenase: HU754_011200.
Step 6: 3-Methylcrotonyl-CoA => 3-Methylglutaconyl-CoA. ATP + 3-Methylcrotonyl-CoA + HCO3- <=> ADP + Orthophosphate + 3-Methylglutaconyl-CoA (R04138, EC 6.4.1.4). Catalysed by 3-methylcrotonyl-CoA carboxylase alpha subunit: HU754_011185; 3-methylcrotonyl-CoA carboxylase beta subunit: HU754_011195.
Step 7: 3-Methylglutaconyl-CoA <=> (S)-3-Hydroxy-3-methylglutaryl-CoA. (S)-3-Hydroxy-3-methylglutaryl-CoA <=> 3-Methylglutaconyl-CoA + H2O (R02085, EC 4.2.1.18). Catalysed by methylglutaconyl-CoA hydratase: HU754_011190.
Step 8: (S)-3-Hydroxy-3-methylglutaryl-CoA => Acetoacetate. (S)-3-Hydroxy-3-methylglutaryl-CoA <=> Acetyl-CoA + Acetoacetate (R01360, EC 4.1.3.4). Catalysed by hydroxymethylglutaryl-CoA lyase: HU754_008060, HU754_011210.

Further reactions
* L-Leucine <=> 4-Methyl-2-oxopentanoate. L-Leucine + H2O + NAD+ <=> 4-Methyl-2-oxopentanoate + Ammonia + NADH + H+ (R01088, EC 1.4.1.9). Catalysed by leucine dehydrogenase: HU754_006040.
* 3-Methyl-2-oxobutanoic acid + Thiamin diphosphate => 2-Methyl-1-hydroxypropyl-ThPP. 3-Methyl-2-oxobutanoic acid + Thiamin diphosphate <=> 2-Methyl-1-hydroxypropyl-ThPP + CO2 (R07599, EC 1.2.4.4). Catalysed by 2-oxoisovalerate dehydrogenase E1 component subunit alpha: HU754_012080; 2-oxoisovalerate dehydrogenase E1 component subunit beta: HU754_012075.
* 2-Methyl-1-hydroxypropyl-ThPP + Enzyme N6-(lipoyl)lysine <=> [Dihydrolipoyllysine-residue (2-methylpropanoyl)transferase] S-(2-methylpropanoyl)dihydrolipoyllysine + Thiamin diphosphate (R07600, EC 1.2.4.4). Catalysed by 2-oxoisovalerate dehydrogenase E1 component subunit alpha: HU754_012080; 2-oxoisovalerate dehydrogenase E1 component subunit beta: HU754_012075.
* (S)-3-Methyl-2-oxopentanoic acid + Thiamin diphosphate => 2-Methyl-1-hydroxybutyl-ThPP. (S)-3-Methyl-2-oxopentanoic acid + Thiamin diphosphate <=> 2-Methyl-1-hydroxybutyl-ThPP + CO2 (R07603, EC 1.2.4.4). Catalysed by 2-oxoisovalerate dehydrogenase E1 component subunit alpha: HU754_012080; 2-oxoisovalerate dehydrogenase E1 component subunit beta: HU754_012075.
* Enzyme N6-(lipoyl)lysine + 2-Methyl-1-hydroxybutyl-ThPP => [Dihydrolipoyllysine-residue (2-methylpropanoyl)transferase] S-(2-methylbutanoyl)dihydrolipoyllysine + Thiamin diphosphate. 2-Methyl-1-hydroxybutyl-ThPP + Enzyme N6-(lipoyl)lysine <=> [Dihydrolipoyllysine-residue (2-methylpropanoyl)transferase] S-(2-methylbutanoyl)dihydrolipoyllysine + Thiamin diphosphate (R07604, EC 1.2.4.4). Catalysed by 2-oxoisovalerate dehydrogenase E1 component subunit alpha: HU754_012080; 2-oxoisovalerate dehydrogenase E1 component subunit beta: HU754_012075.
* [Dihydrolipoyllysine-residue (2-methylpropanoyl)transferase] S-(2-methylbutanoyl)dihydrolipoyllysine => (S)-2-Methylbutanoyl-CoA + Enzyme N6-(dihydrolipoyl)lysine. (S)-2-Methylbutanoyl-CoA + Enzyme N6-(dihydrolipoyl)lysine <=> CoA + [Dihydrolipoyllysine-residue (2-methylpropanoyl)transferase] S-(2-methylbutanoyl)dihydrolipoyllysine (R03174, EC 2.3.1.168). Catalysed by 2-oxoisovalerate dehydrogenase E2 component (dihydrolipoyl transacylase): HU754_012070.
* (S)-2-Methylbutanoyl-CoA => 2-Methylbut-2-enoyl-CoA. (S)-2-Methylbutanoyl-CoA + Acceptor <=> 2-Methylbut-2-enoyl-CoA + Reduced acceptor (R03172, EC 1.3.8.1, 1.3.8.7). Catalysed by butyryl-CoA dehydrogenase: HU754_015435; acyl-CoA dehydrogenase: HU754_010650, HU754_011225.
* 2-Methylbut-2-enoyl-CoA => (2S,3S)-3-Hydroxy-2-methylbutanoyl-CoA. (2S,3S)-3-Hydroxy-2-methylbutanoyl-CoA <=> 2-Methylbut-2-enoyl-CoA + H2O (R04204, EC 4.2.1.17). Catalysed by enoyl-CoA hydratase: HU754_015430; 3-hydroxyacyl-CoA dehydrogenase / enoyl-CoA hydratase / 3-hydroxybutyryl-CoA epimerase: HU754_010275; 3-hydroxyacyl-CoA dehydrogenase / enoyl-CoA hydratase / 3-hydroxybutyryl-CoA epimerase / enoyl-CoA isomerase: fadB (HU754_020640).
* (2S,3S)-3-Hydroxy-2-methylbutanoyl-CoA <=> 2-Methylacetoacetyl-CoA. (2S,3S)-3-Hydroxy-2-methylbutanoyl-CoA + NAD+ <=> 2-Methylacetoacetyl-CoA + NADH + H+ (R04203, EC 1.1.1.35). Catalysed by 3-hydroxyacyl-CoA dehydrogenase / enoyl-CoA hydratase / 3-hydroxybutyryl-CoA epimerase: HU754_010275; 3-hydroxyacyl-CoA dehydrogenase / enoyl-CoA hydratase / 3-hydroxybutyryl-CoA epimerase / enoyl-CoA isomerase: fadB.
* 2-Methylacetoacetyl-CoA => Propanoyl-CoA + Acetyl-CoA. Propanoyl-CoA + Acetyl-CoA <=> CoA + 2-Methylacetoacetyl-CoA (R00927, EC 2.3.1.16). Catalysed by acetyl-CoA acyltransferase: fadA (HU754_020635), HU754_021645.
* Acetyl-CoA <=> Acetoacetyl-CoA. 2 Acetyl-CoA <=> CoA + Acetoacetyl-CoA (R00238, EC 2.3.1.16, 2.3.1.9). Catalysed by acetyl-CoA C-acetyltransferase: HU754_004720, HU754_010270, HU754_015440, HU754_018635; acetyl-CoA acyltransferase: fadA, HU754_021645.
* [Dihydrolipoyllysine-residue (2-methylpropanoyl)transferase] S-(2-methylpropanoyl)dihydrolipoyllysine => 2-Methylpropanoyl-CoA + Enzyme N6-(dihydrolipoyl)lysine. 2-Methylpropanoyl-CoA + Enzyme N6-(dihydrolipoyl)lysine <=> CoA + [Dihydrolipoyllysine-residue (2-methylpropanoyl)transferase] S-(2-methylpropanoyl)dihydrolipoyllysine (R02662, EC 2.3.1.168). Catalysed by 2-oxoisovalerate dehydrogenase E2 component (dihydrolipoyl transacylase): HU754_012070.
* 2-Methylpropanoyl-CoA => 2-Methylprop-2-enoyl-CoA. 2-Methylpropanoyl-CoA + Acceptor <=> 2-Methylprop-2-enoyl-CoA + Reduced acceptor (R02661, EC 1.3.8.1, 1.3.8.7). Catalysed by butyryl-CoA dehydrogenase: HU754_015435; acyl-CoA dehydrogenase: HU754_010650, HU754_011225.
* 2-Methylprop-2-enoyl-CoA => (S)-3-Hydroxyisobutyryl-CoA. 2-Methylprop-2-enoyl-CoA + H2O <=> (S)-3-Hydroxyisobutyryl-CoA (R04224, EC 4.2.1.17). Catalysed by enoyl-CoA hydratase: HU754_015430; 3-hydroxyacyl-CoA dehydrogenase / enoyl-CoA hydratase / 3-hydroxybutyryl-CoA epimerase: HU754_010275; 3-hydroxyacyl-CoA dehydrogenase / enoyl-CoA hydratase / 3-hydroxybutyryl-CoA epimerase / enoyl-CoA isomerase: fadB.
* (S)-3-Hydroxyisobutyrate <=> (S)-Methylmalonate semialdehyde. (S)-3-Hydroxyisobutyrate + NAD+ <=> (S)-Methylmalonate semialdehyde + NADH + H+ (R05066, EC 1.1.1.31). Catalysed by 3-hydroxyisobutyrate dehydrogenase: mmsB (HU754_004945).
* (S)-Methylmalonate semialdehyde => Methylmalonate. (S)-Methylmalonate semialdehyde + NAD+ + H2O <=> Methylmalonate + NADH + H+ (R03869, EC 1.2.1.3). Catalysed by aldehyde dehydrogenase (NAD+): HU754_014425.
* 3-Methylcrotonyl-CoA <=> 3-Hydroxyisovaleryl-CoA. 3-Hydroxyisovaleryl-CoA <=> 3-Methylcrotonyl-CoA + H2O (R04137, EC 4.2.1.17). Catalysed by enoyl-CoA hydratase: HU754_015430; 3-hydroxyacyl-CoA dehydrogenase / enoyl-CoA hydratase / 3-hydroxybutyryl-CoA epimerase: HU754_010275; 3-hydroxyacyl-CoA dehydrogenase / enoyl-CoA hydratase / 3-hydroxybutyryl-CoA epimerase / enoyl-CoA isomerase: fadB.
* Acetoacetate => Acetoacetyl-CoA. ATP + Acetoacetate + CoA <=> AMP + Diphosphate + Acetoacetyl-CoA (R01357, EC 6.2.1.16). Catalysed by acetoacetyl-CoA synthetase: HU754_013280.
* L-Valine <=> 3-Methyl-2-oxobutanoic acid. L-Valine + 2-Oxoglutarate <=> 3-Methyl-2-oxobutanoic acid + L-Glutamate (R01214, EC 2.6.1.42). Catalysed by branched-chain amino acid aminotransferase: HU754_012060.
* L-Valine <=> 3-Methyl-2-oxobutanoic acid. L-Valine + H2O + NAD+ <=> 3-Methyl-2-oxobutanoic acid + Ammonia + NADH + H+ (R01434, EC 1.4.1.9). Catalysed by leucine dehydrogenase: HU754_006040.
* 2-Methyl-3-oxopropanoate => Propanoyl-CoA. 2-Methyl-3-oxopropanoate + CoA + NAD+ <=> Propanoyl-CoA + CO2 + NADH + H+ (R00922, EC 1.2.1.27). Catalysed by malonate-semialdehyde dehydrogenase (acetylating) / methylmalonate-semialdehyde dehydrogenase: HU754_004875, HU754_004940.
* L-Isoleucine <=> (S)-3-Methyl-2-oxopentanoic acid. L-Isoleucine + 2-Oxoglutarate <=> (S)-3-Methyl-2-oxopentanoic acid + L-Glutamate (R02199, EC 2.6.1.42). Catalysed by branched-chain amino acid aminotransferase: HU754_012060.
* L-3-Aminoisobutanoate <=> (S)-Methylmalonate semialdehyde. L-Alanine + (S)-Methylmalonate semialdehyde <=> Pyruvate + L-3-Aminoisobutanoate (R04187, EC 2.6.1.18). Catalysed by beta-alanine--pyruvate transaminase: HU754_004870.

Other genes on the map
* HU754_018625: CoA transferase subunit
* HU754_018630: CoA transferase subunit

Name of this pathway: Valine, leucine and isoleucine degradation - Pseudomonas zeae
KEGG pathway pze00280
Class: Metabolism > Amino acid metabolism

Modules complete in this genome
* Leucine degradation, leucine => acetoacetate + acetyl-CoA (M00036)
